EMBL GEMs Sphingobium xenophagum NBRC 107872: PHAs Metabolism
Organism: Sphingobium xenophagum NBRC 107872
14 reactions and 1 gene.
The model file names no subsystems; reactions are grouped by the subsystem or pathway that their identifiers have in BiGG, VMH, KEGG or MetaCyc, so a group may be only a fragment of its pathway.

- CoA + C10:0-Medium-chain length Polyhydroxyalkanoate. → (R)-Hydroxydecanoyl-CoA + Medium-chain length Polyhydroxyalkanoate growing. in the cytosol. DPHAPC100, no gene assigned.
- (R)-Hydroxydecanoyl-CoA + Medium-chain length Polyhydroxyalkanoate growing. → CoA + C10:0-Medium-chain length Polyhydroxyalkanoate. in the cytosol. PHAPC100, encoded by WP_019052958.1.
- (R)-3-Hydroxydodecanoyl-CoA + Medium-chain length Polyhydroxyalkanoate growing. → CoA + C12:0-Medium-chain length Polyhydroxyalkanoate. in the cytosol. PHAPC120, encoded by WP_019052958.1.
- CoA + C12:0-Medium-chain length Polyhydroxyalkanoate. → (R)-3-Hydroxydodecanoyl-CoA + Medium-chain length Polyhydroxyalkanoate growing. in the cytosol. DPHAPC120, no gene assigned.
- (R)-Hydroxydodecanoyl-5-en-CoA + Medium-chain length Polyhydroxyalkanoate growing. → CoA + C12:1-Medium-chain length Polyhydroxyalkanoate. in the cytosol. PHAPC121, encoded by WP_019052958.1.
- CoA + C12:1-Medium-chain length Polyhydroxyalkanoate. → (R)-Hydroxydodecanoyl-5-en-CoA + Medium-chain length Polyhydroxyalkanoate growing. in the cytosol. DPHAPC121, no gene assigned.
- (R)-3-hydroxytetradecanoyl-coa + Medium-chain length Polyhydroxyalkanoate growing. → CoA + C14:0-Medium-chain length Polyhydroxyalkanoate. in the cytosol. PHAPC140, encoded by WP_019052958.1.
- CoA + C14:0-Medium-chain length Polyhydroxyalkanoate. → (R)-3-hydroxytetradecanoyl-coa + Medium-chain length Polyhydroxyalkanoate growing. in the cytosol. DPHAPC140, no gene assigned.
- (R)-3-hydroxy-cis-myristol-7-eoyl-CoA + Medium-chain length Polyhydroxyalkanoate growing. → CoA + C14:1-Medium-chain length Polyhydroxyalkanoate. in the cytosol. PHAPC141, encoded by WP_019052958.1.
- CoA + C14:1-Medium-chain length Polyhydroxyalkanoate. → (R)-3-hydroxy-cis-myristol-7-eoyl-CoA + Medium-chain length Polyhydroxyalkanoate growing. in the cytosol. DPHAPC141, no gene assigned.
- (R)-Hydroxyhexanoyl-CoA + Medium-chain length Polyhydroxyalkanoate growing. → CoA + C6:0-Medium-chain length Polyhydroxyalkanoate in the cytosol. PHAPC60, encoded by WP_019052958.1.
- CoA + C6:0-Medium-chain length Polyhydroxyalkanoate → (R)-Hydroxyhexanoyl-CoA + Medium-chain length Polyhydroxyalkanoate growing. in the cytosol. DPHAPC60, no gene assigned.
- (R)-Hydroxyoctanoyl-CoA + Medium-chain length Polyhydroxyalkanoate growing. → CoA + C8:0-Medium-chain length Polyhydroxyalkanoate. in the cytosol. PHAPC80, encoded by WP_019052958.1.
- CoA + C8:0-Medium-chain length Polyhydroxyalkanoate. → (R)-Hydroxyoctanoyl-CoA + Medium-chain length Polyhydroxyalkanoate growing. in the cytosol. DPHAPC80, no gene assigned.